Organism: Caballeronia temeraria. Proteins placed by automatic annotation (unreviewed entries).

Member: dTDP-4-dehydrorhamnose 3,5-epimerase (EC 5.1.3.13). Genes: AWB76_05024 (A0A158C2Q8)
  dTDP-4-dehydro-6-deoxy-alpha-D-glucose = dTDP-4-dehydro-beta-L-rhamnose [RHEA:16969]
Member: dTDP-4-dehydrorhamnose reductase (EC 1.1.1.133). Genes: AWB76_05023 (A0A158C2E6), AWB76_06681 (A0A158DA82)
  dTDP-beta-L-rhamnose + NADP(+) = dTDP-4-dehydro-beta-L-rhamnose + NADPH + H(+) [RHEA:21796]

Pathway: dTDP-L-rhamnose biosynthesis (carbohydrate biosynthesis) in Caballeronia temeraria.
